Pathway: One carbon pool by folate - Mucilaginibacter sabulilitoris
KEGG pathway msab00670
Organism: Mucilaginibacter sabulilitoris (Prokaryotes > Bacteria > Bacteroidota > Mucilaginibacter)
The steps and any description are KEGG's general ones. This genome's genes are matched to them by orthology.
Class: Metabolism > Metabolism of cofactors and vitamins

Methionine degradation (module M00035, complete in this genome):
1. L-Methionine => S-Adenosyl-L-methionine. Orthophosphate + Diphosphate + S-Adenosyl-L-methionine <=> ATP + L-Methionine + H2O (R00177, EC 2.5.1.6). Catalysed by S-adenosylmethionine synthetase: metK (SNE25_31290).
2. S-Adenosyl-L-methionine => S-Adenosyl-L-homocysteine. S-Adenosyl-L-methionine + DNA cytosine <=> S-Adenosyl-L-homocysteine + 5-Methylcytosine in DNA (R04858, EC 2.1.1.37). Catalysed by DNA (cytosine-5)-methyltransferase 1: SNE25_24485.
3. S-Adenosyl-L-homocysteine => L-Homocysteine. S-Adenosyl-L-homocysteine + H2O <=> Adenosine + L-Homocysteine (R00192, EC 3.13.2.1). Catalysed by adenosylhomocysteinase: ahcY (SNE25_00055).
4. L-Serine + L-Homocysteine => L-Cystathionine. L-Serine + L-Homocysteine <=> L-Cystathionine + H2O (R01290, EC 4.2.1.22). Catalysed by cystathionine beta-synthase: SNE25_23800.

C1-unit interconversion, prokaryotes (module M00140, partly present):
1. Tetrahydrofolate <=> 5,10-Methylenetetrahydrofolate. 5,10-Methylenetetrahydrofolate + Glycine + H2O <=> Tetrahydrofolate + L-Serine (R00945, EC 2.1.2.1). Catalysed by glycine hydroxymethyltransferase: glyA (SNE25_29830).
2. 5,10-Methylenetetrahydrofolate <=> 5,10-Methenyltetrahydrofolate. 5,10-Methylenetetrahydrofolate + NADP+ <=> 5,10-Methenyltetrahydrofolate + NADPH (R01220, EC 1.5.1.5). Catalysed by methylenetetrahydrofolate dehydrogenase (NADP+) / methenyltetrahydrofolate cyclohydrolase: SNE25_17600.
3. 5,10-Methenyltetrahydrofolate <=> 10-Formyltetrahydrofolate. 5,10-Methenyltetrahydrofolate + H2O <=> 10-Formyltetrahydrofolate + H+ (R01655, EC 3.5.4.9). Catalysed by methylenetetrahydrofolate dehydrogenase (NADP+) / methenyltetrahydrofolate cyclohydrolase: SNE25_17600.
4. 10-Formyltetrahydrofolate <=> Tetrahydrofolate. Reaction R00943. No gene is listed for this step.

Further reactions:
* L-Cystathionine => L-Cysteine. L-Cystathionine + H2O <=> L-Cysteine + Ammonia + 2-Oxobutanoate (R01001, EC 4.4.1.1). Catalysed by cystathionine gamma-lyase: SNE25_26560.
* 5-Methyltetrahydrofolate <=> Tetrahydrofolate. 5-Methyltetrahydrofolate + L-Homocysteine <=> Tetrahydrofolate + L-Methionine (R00946, EC 2.1.1.13). Catalysed by 5-methyltetrahydrofolate--homocysteine methyltransferase: metH (SNE25_01125).
* Tetrahydrofolate <=> 5,10-Methylenetetrahydrofolate. [Protein]-S8-aminomethyldihydrolipoyllysine + Tetrahydrofolate <=> Dihydrolipoylprotein + 5,10-Methylenetetrahydrofolate + Ammonia (R04125, EC 2.1.2.10). Catalysed by glycine cleavage system T protein (aminomethyltransferase): gcvT (SNE25_01490).
* 5,10-Methylenetetrahydrofolate <=> Dihydrofolate. dUMP + 5,10-Methylenetetrahydrofolate <=> Dihydrofolate + dTMP (R02101, EC 2.1.1.45). Catalysed by thymidylate synthase: SNE25_24820.
* Dihydrofolate <=> Tetrahydrofolate. Tetrahydrofolate + NAD+ <=> Dihydrofolate + NADH + H+ (R00936, EC 1.5.1.3). Catalysed by dihydrofolate reductase: SNE25_24830.
* Dihydrofolate <=> Tetrahydrofolate. Tetrahydrofolate + NADP+ <=> Dihydrofolate + NADPH + H+ (R00939, EC 1.5.1.3). Catalysed by dihydrofolate reductase: SNE25_24830.
* 5,10-Methylenetetrahydrofolate => 5-Methyltetrahydrofolate. 5-Methyltetrahydrofolate + NAD+ <=> 5,10-Methylenetetrahydrofolate + NADH + H+ (R07168, EC 1.5.1.54). Catalysed by methylenetetrahydrofolate reductase (NADH): metF (SNE25_01120).
* 5,10-Methenyltetrahydrofolate => Folinic acid. Folinic acid <=> 5,10-Methenyltetrahydrofolate + H2O (R02300, EC 2.1.2.10). Catalysed by glycine cleavage system T protein (aminomethyltransferase): gcvT.
* 5,10-Methenyltetrahydrofolate <=> 5-Formiminotetrahydrofolate. 5-Formiminotetrahydrofolate + H+ <=> 5,10-Methenyltetrahydrofolate + Ammonia (R02302, EC 4.3.1.4). Catalysed by glutamate formiminotransferase / formiminotetrahydrofolate cyclodeaminase: ftcD (SNE25_29185).
* 5-Formiminotetrahydrofolate <=> Tetrahydrofolate. 5-Formiminotetrahydrofolate + L-Glutamate <=> Tetrahydrofolate + N-Formimino-L-glutamate (R02287, EC 2.1.2.5). Catalysed by glutamate formiminotransferase / formiminotetrahydrofolate cyclodeaminase: ftcD.
* 5,10-Methenyltetrahydrofolate => Tetrahydrofolate. 5'-Phosphoribosylglycinamide + 5,10-Methenyltetrahydrofolate + H2O <=> 5'-Phosphoribosyl-N-formylglycinamide + Tetrahydrofolate (R04326, EC 2.1.2.2). Catalysed by phosphoribosylglycinamide formyltransferase 1: purN (SNE25_06605).
* Folinic acid => Tetrahydrofolate. Folinic acid + L-Glutamate <=> Tetrahydrofolate + N-Formyl-L-glutamate (R03189, EC 2.1.2.5). Catalysed by glutamate formiminotransferase / formiminotetrahydrofolate cyclodeaminase: ftcD.
* 10-Formyltetrahydrofolate => Tetrahydrofolate. 10-Formyltetrahydrofolate + H2O <=> Formate + Tetrahydrofolate (R00944, EC 3.5.1.10). Catalysed by formyltetrahydrofolate deformylase: purU (SNE25_07340).
* 10-Formyltetrahydrofolate <=> Tetrahydrofolate. 10-Formyltetrahydrofolate + 5'-Phosphoribosylglycinamide <=> Tetrahydrofolate + 5'-Phosphoribosyl-N-formylglycinamide (R04325, EC 2.1.2.2). Catalysed by phosphoribosylglycinamide formyltransferase 1: purN.
* 10-Formyltetrahydrofolate <=> Tetrahydrofolate. 10-Formyltetrahydrofolate + 1-(5'-Phosphoribosyl)-5-amino-4-imidazolecarboxamide <=> Tetrahydrofolate + 1-(5'-Phosphoribosyl)-5-formamido-4-imidazolecarboxamide (R04560, EC 2.1.2.3). Catalysed by phosphoribosylaminoimidazolecarboxamide formyltransferase / IMP cyclohydrolase: purH (SNE25_28485).
* Folate => Tetrahydrofolate. Tetrahydrofolate + 2 NAD+ <=> Folate + 2 NADH + 2 H+ (R00937, EC 1.5.1.3). Catalysed by dihydrofolate reductase: SNE25_24830.
* Folate => Tetrahydrofolate. Tetrahydrofolate + 2 NADP+ <=> Folate + 2 NADPH + 2 H+ (R00940, EC 1.5.1.3). Catalysed by dihydrofolate reductase: SNE25_24830.
* Folate <=> Dihydrofolate. Dihydrofolate + NAD+ <=> Folate + NADH + H+ (R02235, EC 1.5.1.3). Catalysed by dihydrofolate reductase: SNE25_24830.
* Folate <=> Dihydrofolate. Dihydrofolate + NADP+ <=> Folate + NADPH + H+ (R02236, EC 1.5.1.3). Catalysed by dihydrofolate reductase: SNE25_24830.

Other genes on the map:
* gcvP (SNE25_00035): aminomethyl-transferring glycine dehydrogenase [K00281; EC 1.4.4.2]
* lpdA (SNE25_06460): dihydrolipoyl dehydrogenase [K00382; EC 1.8.1.4]
* lpdA (SNE25_11800): dihydrolipoyl dehydrogenase [K00382; EC 1.8.1.4]
* lpdA (SNE25_15580): dihydrolipoyl dehydrogenase [K00382; EC 1.8.1.4]
* gcvH (SNE25_03430): glycine cleavage system protein GcvH [K02437]

Modules complete in this genome:
* Tetrahydrofolate biosynthesis, GTP => THF (M00126)
* Methionine degradation (M00035)
* Cysteine biosynthesis, homocysteine + serine => cysteine (M00338)
* Glycine cleavage system (M00621)
